EMBL GEMs Aliterella atlantica CENA595, a genome-scale metabolic model of Aliterella atlantica CENA595: subsystems with one or two reactions
The model file names no subsystems; reactions are grouped by the subsystem or pathway that their identifiers have in BiGG, VMH, KEGG or MetaCyc, so a group may be only a fragment of its pathway.

1. 3 Hydroxyacyl ACPCoA Transacylase
   (R)-3-Hydroxyoctanoyl-[acyl-carrier protein] + CoA <=> Acyl carrier protein + (R)-Hydroxyoctanoyl-CoA  (cytosol)
2. 3R  3 Hydroxyacyl CoANADP oxidoreductase, EC 1.1.1.36
   3-Oxooctanoyl-CoA + H+ + NADPH <=> NADP+ + (R)-Hydroxyoctanoyl-CoA  (cytosol)
   Genes: WP_045056830.1
Subsystem: PHAs Metabolism

1. Acetyl CoA C acyltransferase  decanoyl CoA, EC 2.3.1.16
   Acetyl-CoA + Decanoyl CoA <=> 3-Oxododecanoyl-CoA + CoA  (cytosol)
2. Acyl CoA dehydrogenase  decanoyl CoA, EC 1.1.1, 1.3.99.3
   NAD+ + Decanoyl CoA <=> Trans-Dec-2-enoyl-CoA + H+ + NADH  (cytosol)
   Genes: WP_045055910.1
Subsystem: Lipids

1. Acetolactate decarboxylase, EC 4.1.1.5
   (S)-2-Acetolactate + H+ => CO2 + R Acetoin  (cytosol)
Subsystem: Carbohydrate Metabolism

1. 4 amino 5 hydroxymethyl 2 methylpyrimidine synthetase
   5-amino-1-(5-phospho-D-ribosyl)imidazole + 2 H+ => 4-Amino-5-hydroxymethyl-2-methylpyrimidine + Glycolaldehyde + Phosphate  (cytosol)
   Genes: WP_045055646.1
Subsystem: Thiamine metabolism

1. Phosphoribosylaminoimidazole carboxylase, EC 4.1.1.21
   5-amino-1-(5-phospho-D-ribosyl)imidazole + CO2 <=> 5-amino-1-(5-phospho-D-ribosyl)imidazole-4-carboxylate + H+  (cytosol)
   Genes: WP_045054147.1 and WP_045054844.1
Subsystem: IMP Biosynthesis

1. Peroxidase (multiple substrates), EC 1.11.1.7
   Hydrogen peroxide + Methanol => Formaldehyde + 2 H2O  (cytosol)
   Genes: WP_045053860.1
2. Aldehyde dehydrogenase  formaldehyde  NAD, EC 1.2.1.46
   Formaldehyde + H2O + NAD+ => Formate + 2 H+ + NADH  (cytosol)
   Genes: WP_045053517.1
Subsystem: Redox Metabolism

1. Aldehyde dehydrogenase (indole-3-acetaldehyde, NAD), EC 1.2.1.3
   H2O + NAD+ + Indole 3 acetaldehyde => 2 H+ + NADH + Indole 3 acetate  (cytosol)
   Genes: WP_045052638.1
2. Tryptophan transaminase, EC 2.6.1.27
   2-Oxoglutarate + L-Tryptophan <=> L-Glutamate + Indolepyruvate  (cytosol)
   Genes: WP_045052826.1
Subsystem: Tryptophan metabolism

1. S-adenosylmethione:2-demthylmenaquinone methyltransferase (menaquinone 8)
   2-Demethylmenaquinone 8 + S-Adenosyl-L-methionine + H+ => S-Adenosyl-L-homocysteine + Menaquinol 8  (cytosol)
   Genes: WP_045053657.1
Subsystem: Ubiquinone Biosynthesis

1. Arginase, EC 3.5.3.1
   L-Arginine + H2O => Ornithine + Urea  (cytosol)
   Genes: WP_082065393.1
Subsystem: Urea cycle/amino group metabolism

1. Betaine-aldehyde dehydrogenase, EC 1.2.1.8
   Betaine aldehyde + H2O + NADP+ => Glycine betaine + 2 H+ + NADPH  (cytosol)
2. CHOLINE-SULFATASE-RXN, EC 3.1.6.6
   H2O + Choline sulfate => Choline + H+ + Sulfate  (cytosol)
   Genes: WP_045055436.1
Subsystem: Alternate Carbon and Nitrogen source, Amines and Polyamines Metabolism

1. Betaine-homocysteine S-methyltransferase, EC 2.1.1.5
   Glycine betaine + L-Homocysteine => L-Methionine + N,N-Dimethylglycine  (cytosol)
2. DMGDH
   FAD + H2O + N,N-Dimethylglycine <=> FADH2 + Formaldehyde + Sarcosine  (cytosol)
Subsystem: Glycine, serine and threonine metabolism

1. Cellobiose phosphorylase, EC 2.4.1.20
   Phosphate + Cellobiose <=> D-Glucose 1-phosphate + D-Glucose  (cytosol)
2. Endoglucanase (beta-1,4 glc) (extracellular)
   124 H2O + Celluose (n=500 repeating units, beta-1,4 glc) => 125 Cellulose (n=4 repeating units)  (extracellular space)
   Genes: WP_052672294.1
Subsystem: Cellulose Metabolism

1. Choline dehydrogenase, EC 1.1.1.1
   Choline + NAD+ => Betaine aldehyde + H+ + NADH  (cytosol)
   Genes: WP_045057291.1 or WP_052672551.1
2. G glutamyltransferase, EC 2.3.2.2
   L-Alanine + Reduced glutathione => Cys-Gly + 5 L Glutamyl L alanine  (cytosol)
   Genes: WP_052672260.1
Subsystem: Other Amino Acid Metabolism

1. CTP synthase  NH3, EC 6.3.4.2
   ATP + Ammonium + UTP => ADP + CTP + 2 H+ + Phosphate  (cytosol)
   Genes: WP_045055397.1
2. 5-Methylcytosine aminohydrolase, EC 3.5.4.1
   H+ + H2O + 5-Methylcytosine <=> Ammonium + Thymine  (cytosol)
   Genes: WP_045054500.1
Subsystem: Nucleotide Metabolism

1. Cyanate transport via proton symport
   Cyanate [extracellular space] + H+ [extracellular space] => Cyanate [cytosol] + H+ [cytosol]
Subsystem: Putative Transporters

1. Cyanophycinase
   2 H2O + Cyanophycin (multi-Larginyl-poli [L--aspartic acid]) polimer (n+2) => L-Arginine + L-Aspartate + Cyanophycin (multi-Larginyl-poli [L--aspartic acid]) polimer (n)  (cytosol)
   Genes: WP_045056345.1
2. Cyanophycin sinthetase
   L-Arginine + L-Aspartate + 2 ATP + Cyanophycin (multi-Larginyl-poli [L--aspartic acid]) polimer (n) => 2 ADP + 2 H+ + 2 Phosphate + Cyanophycin (multi-Larginyl-poli [L--aspartic acid]) polimer (n+2)  (cytosol)
   Genes: WP_045056346.1
Subsystem: cyanophycin metabolism

1. 2-dehydro-3-deoxy-D-gluconate transport via proton symport, reversible
   2-Dehydro-3-deoxy-D-gluconate [extracellular space] + H+ [extracellular space] <=> 2-Dehydro-3-deoxy-D-gluconate [cytosol] + H+ [cytosol]
2. D sorbitol transport in via proton symport
   H+ [extracellular space] + D-Sorbitol [extracellular space] => H+ [cytosol] + D-Sorbitol [cytosol]
Subsystem: Secondary transporters

1. Dihydroneopterin aldolase
   Dihydroneopterin => Glycolaldehyde + 2 Amino 4 hydroxy 6 hydroxymethyl 7 8 dihydropteridine  (cytosol)
   Genes: WP_045054030.1
2. PABB, EC 2.6.1.85
   Chorismate + Ammonium => 4-amino-4-deoxychorismate + H2O  (cytosol)
Subsystem: Folate biosynthesis

1. Dihydropyrimidinase (5,6-dihydrouracil), EC 3.5.2.2
   5,6-dihydrouracil + H2O => H+ + N-Carbamoyl-beta-alanine  (cytosol)
2. B-ureidopropionase, EC 3.5.1.6
   2 H+ + H2O + N-Carbamoyl-beta-alanine => Beta-Alanine + CO2 + Ammonium  (cytosol)
   Genes: WP_045055463.1
Subsystem: Pyrimidine catabolism

1. Decaprenyl synthase, EC 2.5.1.91
   Farnesyl diphosphate + 7 Isopentenyl diphosphate => 7 Diphosphate + All trans Decaprenyl diphosphate  (cytosol)
   Genes: WP_045054751.1
2. Undecaprenyl-diphosphate synthase
   Isopentenyl diphosphate + All trans Decaprenyl diphosphate => Diphosphate + Undecaprenyl diphosphate  (cytosol)
   Genes: WP_045054751.1
Subsystem: Polyprenyl Metabolism

1. FAO10
   ATP + 9 CoA + 7 FAD + 8 H2O + 8 NAD+ + Octadecenoate (n-C18:1) => 9 Acetyl-CoA + AMP + 7 FADH2 + 8 H+ + 8 NADH + Diphosphate  (cytosol)
Subsystem: Fatty Acid Metabolism

1. Glyoxalate carboligase, EC 4.1.1.47
   2 Glyoxylate + H+ => 2-Hydroxy-3-oxopropanoate + CO2  (cytosol)
   Genes: WP_045052708.1 and WP_045055292.1 and WP_082065353.1
2. Glycerate kinase, EC 2.7.1.31
   ATP + (R)-Glycerate => 3-Phospho-D-glycerate + ADP + H+  (cytosol)
   Genes: WP_045056231.1
Subsystem: Glyoxylate Metabolism

1. Glutathione hydralase (periplasmic), EC 3.4.19, 3.4.19.13
   Reduced glutathione + H2O => Cys-Gly + L-Glutamate  (cytosol)
   Genes: WP_045055172.1
2. 5-Oxoproline amidohydrolase (ATP-hydrolysing) (ir), EC 3.5.2.9
   ATP + 2 H2O + 5-Oxoproline => ADP + L-Glutamate + H+ + Phosphate  (cytosol)
   Genes: WP_045055949.1
Subsystem: Glutathione metabolism

1. Ferredoxin NADPH linked hydrogenase
   2 H2 + NADP+ + Ferredoxin (oxidized form 4:2) <=> 3 H+ + NADPH + Ferredoxin (reduced form 4:2)  (cytosol)
Subsystem: Energy Metabolism

1. Inositol 2-dehydrogenase, EC 1.1.1.18
   Myo-Inositol + NAD+ => H+ + NADH + 2-Inosose  (cytosol)
   Genes: WP_045054507.1 or WP_045054510.1
2. Ribulose-bisphosphate carboxylase, EC 4.1.1.39
   CO2 + H2O + D-Ribulose 1,5-bisphosphate => 2 3-Phospho-D-glycerate + 2 H+  (cytosol)
   Genes: WP_045054178.1 and WP_045054180.1
Subsystem: Central Metabolism

1. Alpha glucosidase, EC 3.2.1.20
   H2O + Maltose => 2 D-Glucose  (cytosol)
   Genes: WP_045056879.1
2. Maltose phosphorylase, EC 2.4.1.8
   Maltose + Phosphate => D-Glucose + Beta D Glucose 1 phosphate  (cytosol)
   Genes: WP_045055936.1
Subsystem: Starch and sucrose metabolism

1. Mehler reaction, EC 1.6.3.2
   H+ + NADPH + 0.5 O2 => H2O + NADP+  (cytosol)
   Genes: WP_045054089.1 or WP_045054091.1
2. Succinate dehydrogenase (periplasm)
   Succinate [cytosol] + Plastoquinone [periplasm] => Fumarate [cytosol] + Plastoquinol [periplasm]
   Genes: WP_045052901.1 and WP_045055615.1
Subsystem: Photosynthesis

1. Myo Inositol 1 phosphate synthase, EC 5.5.1.4
   D-Glucose 6-phosphate => 1D-myo-Inositol 1-phosphate  (cytosol)
   Genes: WP_045053894.1 or WP_045055292.1
Subsystem: Inositol phosphate metabolism

1. 5,10-methylenetetrahydrofolate reductase (Ferredoxin) Electron bifurcating
   H+ + 5,10-Methylenetetrahydrofolate + 2 NADH + Ferredoxin (oxidized form 4:2) <=> 5-Methyltetrahydrofolate + 2 NAD+ + Ferredoxin (reduced form 4:2)  (cytosol)
Subsystem: Wood Ljungadhl Pathway

1. Nicotinate-mononucleotide adenylyltransferase, EC 6.3.5.1
   ATP + Deamino-NAD+ + L-Glutamine + H2O => AMP + L-Glutamate + H+ + NAD+ + Diphosphate  (cytosol)
   Genes: WP_045056905.1
Subsystem: NAD Metabolism

1. NAPRTase, EC 2.4.2.11
   H+ + Nicotinate + 5-Phospho-alpha-D-ribose 1-diphosphate => Nicotinate D-ribonucleotide + Diphosphate  (cytosol)
   Genes: WP_045056908.1
Subsystem: Nicotinate and nicotinamide metabolism

1. Nucleoside diphosphate kinase  ATPIDP, EC 2.7.4.6
   ATP + IDP => ADP + ITP  (cytosol)
   Genes: WP_045054655.1
Subsystem: Purine metabolism

1. Ammomnium proton dissociation
   H+ + Ammonia <=> Ammonium  (cytosol)
   Genes: none (spontaneous)
Subsystem: Other

1. Nucleoside-triphosphatase (ATP), EC 3.6.4.9
   ATP + H2O => ADP + H+ + Phosphate  (cytosol)
   Genes: WP_045054718.1 or WP_045056110.1 or WP_045056567.1
2. ATP maintenance requirement, EC 3.6.1.15, 3.6.1.3, 3.6.1.5
   ATP + H2O => ADP + H+ + Phosphate  (cytosol)
   Genes: none (spontaneous)
Subsystem: Biomass and maintenance functions

1. Oxalate decarboxylase, EC 4.1.1.2
   H+ + Oxalate => CO2 + Formate  (cytosol)
   Genes: WP_045053790.1
Subsystem: Photorespiration/Glyoxylate Degredation

1. Phenylacetic acid transport via outer membrane porin
   Phenylacetic acid [extracellular space] <=> Phenylacetic acid [periplasm]
   Genes: WP_045055414.1
Subsystem: Aromatic Acid Breakdown

1. Pyruvate dehydrogenase (lipoamide), EC 1.2.4.1
   H+ + Pyruvate + Lipoamide => CO2 + S-Acetyldihydrolipoamide  (cytosol)
   Genes: WP_045052733.1
2. Pyruvate dehydrogenase (dihydrolipoamide) reversible, EC 2.3.1.12
   CoA + S-Acetyldihydrolipoamide <=> Acetyl-CoA + Dihydrolipoamide  (cytosol)
   Genes: WP_045053557.1
Subsystem: Gluconeogenesis

1. Pyruvate dehydrogenase (dihydrolipoamide dehydrogenase) reversible, EC 1.8.1.4
   NAD+ + Dihydrolipoamide => H+ + NADH + Lipoamide  (cytosol)
   Genes: WP_045056049.1 or WP_045056579.1
Subsystem: TCA cycle

1. Polyphosphate kinase
   ATP + Diphosphate => ADP + Inorganic triphosphate  (cytosol)
   Genes: WP_045053185.1 or WP_045055660.1
2. Polyphosphate kinase
   ATP + Phosphate => ADP + Diphosphate  (cytosol)
   Genes: WP_045053185.1
Subsystem: Respiration

1. Phosphoribulokinase, EC 2.7.1.19
   ATP + D-Ribulose 5-phosphate => ADP + H+ + D-Ribulose 1,5-bisphosphate  (cytosol)
   Genes: WP_045054294.1
Subsystem: Calvin cycle/Pentose phosphate pathway

1. Pyridoxine oxidase, EC 1.4.3.5
   O2 + Pyridoxine => Hydrogen peroxide + Pyridoxal  (cytosol)
   Genes: WP_045053141.1 or WP_045054660.1 or WP_045056455.1
Subsystem: Vitamin B6 metabolism

1. Pyridoxal oxidase, EC 1.4.3.5
   2 Hydrogen peroxide + Pyridoxamine => 2 H2O + Ammonium + 0.5 O2 + Pyridoxal  (cytosol)
   Genes: WP_045054660.1
Subsystem: Pyridoxine Metabolism

1. Raffinose hydrolase, EC 3.2.1.26
   H2O + Raffinose => D-Fructose + Melibiose  (periplasm)
Subsystem: Alternate Carbon source

1. Ribulose-bisphosphate carboxylase, EC 4.1.1.39
   O2 + D-Ribulose 1,5-bisphosphate => 2-Phosphoglycolate + 3-Phospho-D-glycerate + 2 H+  (cytosol)
   Genes: WP_045054178.1 and WP_045054180.1
Subsystem: Carbon fixation

1. Ribitol transport in via proton symporter
   H+ [extracellular space] + Ribitol [extracellular space] => H+ [cytosol] + Ribitol [cytosol]
2. Ribitol dehydrogenase, EC 1.1.1.56
   NAD+ + Ribitol <=> H+ + NADH + D-Ribulose  (cytosol)
   Genes: WP_045054579.1
Subsystem: Pentose and glucuronate interconversions

1. SHCHF2
   Fe2+ + Sirohydrochlorin 2 => 2 H+ + Siroheme  (cytosol)
   Genes: WP_045054619.1
Subsystem: Cofactor Metabolism

1. Sucrose phosphate synthase, EC 2.4.1.14
   D-Fructose 6-phosphate + UDPglucose => H+ + Sucrose 6-phosphate + UDP  (cytosol)
   Genes: WP_045055060.1
2. Sucrose-phosphate phosphatase, EC 3.1.3.24
   H2O + Sucrose 6-phosphate => Phosphate + Sucrose  (cytosol)
   Genes: WP_045055497.1
Subsystem: Glycogen and sucrose metabolism

1. Ferredoxin-sulfite reductase, EC 1.8.7.1
   8 H+ + Sulfite + 6 Reduced ferredoxin => 3 H2O + Hydrogen sulfide + 6 Oxidized ferredoxin  (cytosol)
   Genes: WP_045055212.1
Subsystem: Sulfur Cysteine and methionine metabolism

1. DTDP-4-dehydrorhamnose reductase, EC 1.1.1.133
   DTDP-L-rhamnose + NADP+ <=> DTDP-4-dehydro-6-deoxy-L-mannose + H+ + NADPH  (cytosol)
   Genes: WP_045055566.1
Subsystem: Lipopolysaccharide biosynthesis

1. Hydrogen peroxide reductase (thioredoxin), EC 1.11.1.16
   Hydrogen peroxide + Reduced thioredoxin => 2 H2O + Oxidized thioredoxin  (cytosol)
   Genes: WP_045054038.1 and WP_045054206.1
Subsystem: Cofactor and Prosthetic Group Metabolism

1. UDP-N-acetyl-D-glucosamine 2-epimerase (Hydrolysis), EC 5.1.3.7
   H2O + UDP-N-acetyl-D-glucosamine => N-Acetyl-D-mannosamine + H+ + UDP  (cytosol)
   Genes: WP_045056549.1
Subsystem: Aminosugar metabolism

1. Urease, EC 3.5.1.5
   2 H+ + H2O + Urea => CO2 + 2 Ammonium  (cytosol)
   Genes: WP_045052635.1 and WP_045052775.1 and WP_045052776.1 and WP_045052893.1 and WP_045052894.1 and WP_045052895.1 and WP_045053012.1
Subsystem: UREA CYCLE

1. Urea transport via ABC system (periplasm)
   ATP [cytosol] + H2O [cytosol] + Urea [periplasm] => ADP [cytosol] + H+ [cytosol] + Phosphate [cytosol] + Urea [cytosol]
   Genes: WP_045052664.1 and WP_045053759.1 and WP_045053760.1 and WP_045053761.1 and WP_045053763.1
Subsystem: Transport, ABC system

1. Uricase, EC 1.7.3.3
   2 H2O + O2 + Urate => Allantoin + CO2 + Hydrogen peroxide  (cytosol)
   Genes: WP_045055607.1 or WP_045055608.1
Subsystem: Nucleotides and nucleic acids

1. Xylanase (endo-acting) (extracellular)
   H2O + Xylan (12 backbone units, 3 glcur side chain) => Xylan (4 backbone units, 1 glcur side chain) + Xylan (8 backbone units, 2 glcur side chain)  (extracellular space)
   Genes: WP_045053622.1
2. Xylanase (endo-acting) (extracellular)
   H2O + Xylan (8 backbone units, 2 glcur side chain) => 2 Xylan (4 backbone units, 1 glcur side chain)  (extracellular space)
   Genes: WP_045053622.1
Subsystem: Xylan Metabolism